# Cellular respiration > oxidative phosphorylation > NADH dehydrogenase complex > module N (electron input)

Organism: Allium sativum
Source: MapMan bin assignment (PLAZA 5.0)

Cellular respiration > oxidative phosphorylation > NADH dehydrogenase complex > module N (electron input) > component NQO1 (1):
- Asa8G05574

Cellular respiration > oxidative phosphorylation > NADH dehydrogenase complex > module N (electron input) > component NQO2 (1):
- Asa0G01471

Cellular respiration > oxidative phosphorylation > NADH dehydrogenase complex > module N (electron input) > component NQO3 (1):
Asa1G02924

Identifier: 2.4.1.1
Parent bin: Cellular respiration > oxidative phosphorylation > NADH dehydrogenase complex
Child terms with annotated genes: Cellular respiration > oxidative phosphorylation > NADH dehydrogenase complex > module N (electron input) > component NQO1 (1); Cellular respiration > oxidative phosphorylation > NADH dehydrogenase complex > module N (electron input) > component NQO2 (1); Cellular respiration > oxidative phosphorylation > NADH dehydrogenase complex > module N (electron input) > component NQO3 (1)
